MapMan bin: Vesicle trafficking > post-Golgi trafficking > vesicle tethering > RAB5-RAB7-dependent pathway
Species: Punica granatum
Database: MapMan bin assignment (PLAZA 5.0)
Identifier: 22.3.4.5
Parent bin: Vesicle trafficking > post-Golgi trafficking > vesicle tethering
Child terms with annotated genes: Vesicle trafficking > post-Golgi trafficking > vesicle tethering > RAB5-RAB7-dependent pathway > small GTPase (RAB5) (4); Vesicle trafficking > post-Golgi trafficking > vesicle tethering > RAB5-RAB7-dependent pathway > RAB5 nucleotide exchange factor (VPS9) (2); Vesicle trafficking > post-Golgi trafficking > vesicle tethering > RAB5-RAB7-dependent pathway > RAB5 canonical effector (EREX) (2); Vesicle trafficking > post-Golgi trafficking > vesicle tethering > RAB5-RAB7-dependent pathway > RAB5 plant-specific effector (PUF2) (1); Vesicle trafficking > post-Golgi trafficking > vesicle tethering > RAB5-RAB7-dependent pathway > MON1-CCZ1 RAB7 nucleotide exchange factor complex (3)

Vesicle trafficking > post-Golgi trafficking > vesicle tethering > RAB5-RAB7-dependent pathway > small GTPase (RAB5) (4):
PGR042G3497, PGR102G1020, PGR142G0201, PGR142G0746

Vesicle trafficking > post-Golgi trafficking > vesicle tethering > RAB5-RAB7-dependent pathway > RAB5 nucleotide exchange factor (VPS9) (2):
- PGR044G0368
- PGR102G0292

Vesicle trafficking > post-Golgi trafficking > vesicle tethering > RAB5-RAB7-dependent pathway > RAB5 canonical effector (EREX) (2):
PGR102G1641 PGR031G0813

Vesicle trafficking > post-Golgi trafficking > vesicle tethering > RAB5-RAB7-dependent pathway > RAB5 plant-specific effector (PUF2) (1):
- PGR119G2294

Vesicle trafficking > post-Golgi trafficking > vesicle tethering > RAB5-RAB7-dependent pathway > MON1-CCZ1 RAB7 nucleotide exchange factor complex (3):
PGR004G1106, PGR119G2069, PGR102G1414
